MapMan bin: Protein biosynthesis > aminoacyl-tRNA synthetase activities > leucine-tRNA ligase
Species: Oryza sativa Japonica Group
Database: MapMan bin assignment (MapMan store resource 541)
Identifier: 17.2.12
Parent bin: Protein biosynthesis > aminoacyl-tRNA synthetase activities

Genes assigned to this bin (4):
LOC4346920 LOC4347497 LOC9272228 LOC_Os01g03020
